Tetrahydrofolate biosynthesis in Salinihabitans flavidus

Class: Cofactor biosynthesis. Proteins placed by automatic annotation (unreviewed entries).

Sub-pathway: 7,8-dihydrofolate from 2-amino-4-hydroxy-6-hydroxymethyl-7,8-dihydropteridine diphosphate and 4-aminobenzoate
Step 1 of 2: dihydropteroate synthase (EC 2.5.1.15). Genes: SAMN04490248_10157 (A0A1H8LA66)
  (7,8-dihydropterin-6-yl)methyl diphosphate + 4-aminobenzoate = 7,8-dihydropteroate + diphosphate [RHEA:19949]
Step 2 of 2: tetrahydrofolate synthase (EC 6.3.2.17); dihydrofolate synthase (EC 6.3.2.12). Genes: SAMN04490248_12222 (A0A1H8UT02)
  (6S)-5,6,7,8-tetrahydrofolyl-(gamma-L-Glu)(n) + L-glutamate + ATP = (6S)-5,6,7,8-tetrahydrofolyl-(gamma-L-Glu)(n+1) + ADP + phosphate + H(+) [RHEA:10580]
  7,8-dihydropteroate + L-glutamate + ATP = 7,8-dihydrofolate + ADP + phosphate + H(+) [RHEA:23584]
  10-formyltetrahydrofolyl-(gamma-L-Glu)(n) + L-glutamate + ATP = 10-formyltetrahydrofolyl-(gamma-L-Glu)(n+1) + ADP + phosphate + H(+) [RHEA:51904]
  (6R)-5,10-methylenetetrahydrofolyl-(gamma-L-Glu)(n) + L-glutamate + ATP = (6R)-5,10-methylenetetrahydrofolyl-(gamma-L-Glu)(n+1) + ADP + phosphate + H(+) [RHEA:51912]

Not placed at a step:
Other members. Genes: SAMN04490248_10129 (A0A1H8L827)
